# Exopolysaccharide biosynthesis - Pseudomonas taetrolens
KEGG pathway ptae00543
Organism: Pseudomonas taetrolens (Prokaryotes > Bacteria > other Gammaproteobacteria > Pseudomonas)
Projected from a reference pathway through KEGG orthologs, so not all of it need apply to this organism.
Class: Metabolism > Glycan biosynthesis and metabolism

Extracellular polysaccharides or exopolysaccharides (EPS) are diverse macromolecules synthesized by microorganisms and secreted into the surrounding environment. Major parts of biofilms for bacterial communities are formed by exopolysaccharides, such as colonic acid, alginate, Psl polysaccharide, poly-N-acetyl-glucosamine and vibrio polysaccharide. Other examples of EPSs include amylovoran and stewartan in plant-pathogenic bacteria, as well as industrially used xanthan.

## Genes
srpH (NCTC10697_00192): serine acetyltransferase [K00640; EC 2.3.1.30]
cysE (NCTC10697_00913): serine O-acetyltransferase [K00640; EC 2.3.1.30]
